MapMan bin: Chromatin organisation > nucleosome remodeling > ISWI chromatin remodeling complexes
Species: Oryza sativa ssp. japonica
Database: MapMan bin assignment (PLAZA 5.0)
Identifier: 12.4.2
Parent bin: Chromatin organisation > nucleosome remodeling
Child terms with annotated genes: Chromatin organisation > nucleosome remodeling > ISWI chromatin remodeling complexes > shared ATPase component (CHR11/CHR17) (2); Chromatin organisation > nucleosome remodeling > ISWI chromatin remodeling complexes > ISWI-CDM complex (3); Chromatin organisation > nucleosome remodeling > ISWI chromatin remodeling complexes > ISWI-CRA complex (9); Chromatin organisation > nucleosome remodeling > ISWI chromatin remodeling complexes > ISWI-CDD complex (4)

Chromatin organisation > nucleosome remodeling > ISWI chromatin remodeling complexes > shared ATPase component (CHR11/CHR17) (2):
- LOC4325731 (probable chromatin-remodeling complex ATPase chain)
- LOC4337825 (probable chromatin-remodeling complex ATPase chain)

Chromatin organisation > nucleosome remodeling > ISWI chromatin remodeling complexes > ISWI-CDM complex (3):
- Os07g0661550
- LOC4347727 (WD-40 repeat-containing protein MSI3)
- LOC4349776 (DDT domain-containing protein PTM)

Chromatin organisation > nucleosome remodeling > ISWI chromatin remodeling complexes > ISWI-CRA complex (9):
- LOC4339610 (homeobox-DDT domain protein RLT2)
- LOC4345378 (AT-rich interactive domain-containing protein 4)
- LOC4345728 (AT-rich interactive domain-containing protein 4)
- LOC4345729 (AT-rich interactive domain-containing protein 4)
- LOC4345731 (AT-rich interactive domain-containing protein 4)
- LOC4346115 (FHA domain-containing protein FHA2)
- LOC4347140 (AT-rich interactive domain-containing protein 4)
- LOC4347504 (FHA domain-containing protein FHA2)
- OsARID5

Chromatin organisation > nucleosome remodeling > ISWI chromatin remodeling complexes > ISWI-CDD complex (4):
- LOC4338347 (uncharacterized LOC4338347)
- LOC4325354 (DDT domain-containing protein DDR4)
- LOC4329669 (uncharacterized LOC4329669)
- LOC4335924 (uncharacterized LOC4335924)
